Organism: Pseudomonas aeruginosa
Category: Metabolite Pathway / Metabolic
Propagated by homology from SMP0002072

## Summary
Thiosulfate sulfurtransferase (also known as rhodanese) can facilitate the transfer of a sulfur atom from sulfur donors to nucleophilic sulfur acceptors, and it has been found in many major phyla (prokaryotic and eukaryotic). The role of thiosulfate sulfurtransferase might be the detoxification of cyanide in both bacteria and mammals, or it might also involve in formation of prosthetic groups in iron-sulfur proteins. In this pathway, thiosulfate and hydrogen cyanide have been catalyzed by thiosulfate sulfurtransferase to form thiocyanate and sulfite. Sulfite is used in later sulfur metabolism.

## Reactions and transport
1. Thiosulfate [Periplasmic Space] + Adenosine triphosphate [Cytosol] + Water [Cytosol] => Thiosulfate [Cytosol] + Adenosine diphosphate [Cytosol] + Phosphate [Cytosol] + Hydrogen Ion [Cytosol]; enzyme: sulfate / thiosulfate / selenate / selenite ABC transporter CysAUWSbp (potA) in Inner Membrane
2. Thiosulfate + Hydrogen cyanide => Thiocyanate + Sulfite + 2 Hydrogen Ion; enzyme: thiosulfate sulfurtransferase (glpE)

## Linked pathways
Sulfur Metabolism (SMP0000939) via Sulfite

## Proteins
Thiosulfate sulfurtransferase GlpE (glpE, A6UZ93); Spermidine/putrescine import ATP-binding protein PotA (potA, Q02R79)

## Metabolites
Adenosine diphosphate; Adenosine triphosphate; Hydrogen Ion; Hydrogen cyanide; Phosphate; Sulfite; Thiocyanate; Thiosulfate; Water

## References
PMID 17038190, PMID 10984043, PMID 12426355

Pathway: Thiosulfate Disproportionation III (SMP0122238, PW123546)